One subsystem of EMBL GEMs Aeribacillus pallidus 8m3, a genome-scale metabolic model of Aeribacillus pallidus 8m3: 12 reactions and 17 genes.
The model file names no subsystems; reactions are grouped by the subsystem or pathway that their identifiers have in BiGG, VMH, KEGG or MetaCyc, so a group may be only a fragment of its pathway.

reaction | equation | compartment | EC | gene rule | PMID
L-Lactate dehydrogenase (ubiquinone) | L-Lactate + Ubiquinone-8 -> Pyruvate + Ubiquinol-8 | cytosol | 1.1.2.3 | WP_063389372.1 and WP_063389373.1 and WP_063389374.1 | -
NADPH Quinone Reductase (Ubiquinone-8) | H+ + NADPH + Ubiquinone-8 -> NADP+ + Ubiquinol-8 | cytosol | - | WP_063387254.1 | -
NADPH Quinone Reductase (2-Demethylmenaquinone-8) | 2-Demethylmenaquinone 8 + H+ + NADPH -> 2-Demethylmenaquinol 8 + NADP+ | cytosol | - | WP_063387254.1 | -
NAD transhydrogenase | NAD+ + NADPH -> NADH + NADP+ | cytosol | 1.6.1.3 | WP_063386588.1 | -
Nitrate reductase (Ubiquinol-8) (periplasm) | 2 H+ [cytosol] + Nitrate [cytosol] + Ubiquinol-8 [cytosol] -> H2O [cytosol] + Nitrite [cytosol] + Ubiquinone-8 [cytosol] + 2 H+ [periplasm] | several | - | - | -
Nitrite Reductase (NADH) | 5 H+ + 3 NADH + Nitrite -> 2 H2O + 3 NAD+ + Ammonium | cytosol | 1.7.1.4 | WP_063388291.1 and WP_063388305.1 | -
QRr | H+ + NADPH + Ubiquinone -> NADP+ + Ubiquinol | cytosol | - | WP_063389283.1 | -
Thioredoxin reductase (NADPH) | H+ + NADPH + Oxidized thioredoxin -> NADP+ + Reduced thioredoxin | cytosol | 1.8.1.9 | WP_063387074.1 or WP_063387691.1 or WP_063388220.1 or WP_063388275.1 or WP_063388610.1 or WP_063389165.1 or WP_063389410.1 or WP_082830428.1 | -
L-Lactate dehydrogenase (menaquinone) | L-Lactate + Menaquinone 8 -> Menaquinol 8 + Pyruvate | cytosol | 1.1.2.3 | WP_063389372.1 and WP_063389373.1 and WP_063389374.1 | -
Nitrate reductase (Menaquinol-8) (periplasm) | 2 H+ [cytosol] + Menaquinol 8 [cytosol] + Nitrate [cytosol] -> H2O [cytosol] + Menaquinone 8 [cytosol] + Nitrite [cytosol] + 2 H+ [periplasm] | several | - | - | -
NADH dehydrogenase (menaquinone-8 & 0 protons) | H+ + Menaquinone 8 + NADH -> Menaquinol 8 + NAD+ | cytosol | - | WP_063386893.1 | -
NADPH Quinone Reductase (Menaquinone-8) | H+ + Menaquinone 8 + NADPH -> Menaquinol 8 + NADP+ | cytosol | - | WP_063386893.1 or WP_063387254.1 | -

Subsystem: Oxidative Phosphorylation